Organism: Elaeis guineensis
Source: MapMan bin assignment (PLAZA 5.0)

Genes assigned to this bin (1):
- p5.00_sc00009_p0059

MapMan bin: RNA biosynthesis > RNA polymerase II-dependent transcription > transcription co-activation > MEDIATOR complex > head module > component MED28
Identifier: 15.3.4.4.1.9
Parent bin: RNA biosynthesis > RNA polymerase II-dependent transcription > transcription co-activation > MEDIATOR complex > head module
